Tetrahydrofolate biosynthesis in Caulobacter vibrioides NA1000

Class: Cofactor biosynthesis. Proteins placed by automatic annotation (unreviewed entries).

Sub-pathway: 2-amino-4-hydroxy-6-hydroxymethyl-7,8-dihydropteridine diphosphate from 7,8-dihydroneopterin triphosphate
Step 3 of 4: dihydroneopterin aldolase (EC 4.1.2.25). Genes: CCNA_00421 (A0A0H3C4M3)
  7,8-dihydroneopterin = 6-hydroxymethyl-7,8-dihydropterin + glycolaldehyde [RHEA:10540]

Sub-pathway: 7,8-dihydrofolate from 2-amino-4-hydroxy-6-hydroxymethyl-7,8-dihydropteridine diphosphate and 4-aminobenzoate
Step 1 of 2: dihydropteroate synthase (EC 2.5.1.15). Genes: CCNA_03332 (A0A0H3CCU6)
  (7,8-dihydropterin-6-yl)methyl diphosphate + 4-aminobenzoate = 7,8-dihydropteroate + diphosphate [RHEA:19949]
Step 2 of 2: tetrahydrofolate synthase (EC 6.3.2.17); dihydrofolate synthase (EC 6.3.2.12). Genes: CCNA_03655 (A0A0H3CDY1)
  (6S)-5,6,7,8-tetrahydrofolyl-(gamma-L-Glu)(n) + L-glutamate + ATP = (6S)-5,6,7,8-tetrahydrofolyl-(gamma-L-Glu)(n+1) + ADP + phosphate + H(+) [RHEA:10580]
  7,8-dihydropteroate + L-glutamate + ATP = 7,8-dihydrofolate + ADP + phosphate + H(+) [RHEA:23584]
  10-formyltetrahydrofolyl-(gamma-L-Glu)(n) + L-glutamate + ATP = 10-formyltetrahydrofolyl-(gamma-L-Glu)(n+1) + ADP + phosphate + H(+) [RHEA:51904]
  (6R)-5,10-methylenetetrahydrofolyl-(gamma-L-Glu)(n) + L-glutamate + ATP = (6R)-5,10-methylenetetrahydrofolyl-(gamma-L-Glu)(n+1) + ADP + phosphate + H(+) [RHEA:51912]

Sub-pathway: 5,6,7,8-tetrahydrofolate from 7,8-dihydrofolate
Step 1 of 1: dihydrofolate reductase (EC 1.5.1.3). Genes: CCNA_02210 (A0A0H3C9U0)
  (6S)-5,6,7,8-tetrahydrofolate + NADP(+) = 7,8-dihydrofolate + NADPH + H(+) [RHEA:15009]

Not placed at a step:
Other members. Genes: CCNA_01620 (A0A0H3C8J4)
